C5-Branched dibasic acid metabolism - Candidatus Vallotiella adelgis
KEGG pathway vcv00660
Organism: Candidatus Vallotiella adelgis (Prokaryotes > Bacteria > Betaproteobacteria > Vallotiella)
Genes are placed on KEGG's reference pathway by orthology. The organism may not use every step.
Class: Metabolism > Carbohydrate metabolism

Isoleucine biosynthesis, pyruvate => 2-oxobutanoate (module M00535, partly present):
Step 1: Pyruvate => (R)-2-Methylmalate. Reaction R07399. No gene is listed for this step.
Step 2: (R)-2-Methylmalate <=> 2-Methylmaleate. (R)-2-Methylmalate <=> 2-Methylmaleate + H2O (R03896, EC 4.2.1.35). Catalysed by 3-isopropylmalate/(R)-2-methylmalate dehydratase large subunit: leuC (GJV44_00630); 3-isopropylmalate/(R)-2-methylmalate dehydratase small subunit: leuD (GJV44_00629).
Step 3: 2-Methylmaleate <=> D-erythro-3-Methylmalate. 2-Methylmaleate + H2O <=> D-erythro-3-Methylmalate (R03898, EC 4.2.1.35). Catalysed by 3-isopropylmalate/(R)-2-methylmalate dehydratase large subunit: leuC; 3-isopropylmalate/(R)-2-methylmalate dehydratase small subunit: leuD.
Step 4: D-erythro-3-Methylmalate <=> 2-Oxobutanoate. 2-Oxobutanoate + CO2 + NADH + H+ <=> D-erythro-3-Methylmalate + NAD+ (R00994, EC 1.1.1.85). Catalysed by 3-isopropylmalate dehydrogenase: leuB (GJV44_00628).

Further reactions:
- Pyruvate => (S)-2-Acetolactate. (S)-2-Acetolactate + CO2 <=> 2 Pyruvate (R00226, EC 2.2.1.6). Catalysed by acetolactate synthase I/II/III large subunit: ilvI (GJV44_00670); acetolactate synthase I/III small subunit: ilvH (GJV44_00669).
- Itaconate <=> Itaconyl-CoA. ATP + Itaconate + CoA <=> ADP + Orthophosphate + Itaconyl-CoA (R02404, EC 6.2.1.5). Catalysed by succinyl-CoA synthetase alpha subunit: sucD (GJV44_00760); succinyl-CoA synthetase beta subunit: sucC (GJV44_00761).
